Propanoate degradation in Massilia aurea

Class: Organic acid metabolism. Proteins placed by automatic annotation (unreviewed entries).

Member: methylisocitrate lyase (EC 4.1.3.30). Genes: prpB (NM04_20715, A0A422QG11), prpB (HD842_000410, A0A7W9U7U8)
  (2S,3R)-3-hydroxybutane-1,2,3-tricarboxylate = pyruvate + succinate [RHEA:16809]
